A KEGG organism pathway
Organism: Litorivicinus lipolyticus (Prokaryotes > Bacteria > other Gammaproteobacteria > Litorivicinus)
The steps and any description are KEGG's general ones. This genome's genes are matched to them by orthology.

Reaction sequence 1 (genes listed for only part of it)
(1) Tetrahydrofolate <=> 5,10-Methylenetetrahydrofolate. 5,10-Methylenetetrahydrofolate + Glycine + H2O <=> Tetrahydrofolate + L-Serine (R00945, EC 2.1.2.1). Catalysed by glycine hydroxymethyltransferase: GH975_09135.
(2) 5,10-Methylenetetrahydrofolate <=> 5,10-Methenyltetrahydrofolate. 5,10-Methylenetetrahydrofolate + NADP+ <=> 5,10-Methenyltetrahydrofolate + NADPH (R01220, EC 1.5.1.5). Catalysed by methylenetetrahydrofolate dehydrogenase (NADP+) / methenyltetrahydrofolate cyclohydrolase: folD (GH975_04195).
(3) 5,10-Methenyltetrahydrofolate <=> 10-Formyltetrahydrofolate. 5,10-Methenyltetrahydrofolate + H2O <=> 10-Formyltetrahydrofolate + H+ (R01655, EC 3.5.4.9). Catalysed by methylenetetrahydrofolate dehydrogenase (NADP+) / methenyltetrahydrofolate cyclohydrolase: folD.
(4) 10-Formyltetrahydrofolate <=> Tetrahydrofolate. Reaction R00943. No gene is listed for this step.

Further reactions
- 5-Methyltetrahydrofolate <=> Tetrahydrofolate. 5-Methyltetrahydrofolate + L-Homocysteine <=> Tetrahydrofolate + L-Methionine (R00946, EC 2.1.1.13). Catalysed by 5-methyltetrahydrofolate--homocysteine methyltransferase: metH (GH975_08895).
- 5,10-Methylenetetrahydrofolate <=> Dihydrofolate. dUMP + 5,10-Methylenetetrahydrofolate <=> Dihydrofolate + dTMP (R02101, EC 2.1.1.45). Catalysed by thymidylate synthase: thyA (GH975_00455).
- Dihydrofolate <=> Tetrahydrofolate. Tetrahydrofolate + NAD+ <=> Dihydrofolate + NADH + H+ (R00936, EC 1.5.1.3). Catalysed by dihydrofolate reductase: GH975_00445; dihydromonapterin reductase / dihydrofolate reductase: GH975_03875.
- Dihydrofolate <=> Tetrahydrofolate. Tetrahydrofolate + NADP+ <=> Dihydrofolate + NADPH + H+ (R00939, EC 1.5.1.3). Catalysed by dihydrofolate reductase: GH975_00445; dihydromonapterin reductase / dihydrofolate reductase: GH975_03875.
- 5,10-Methylenetetrahydrofolate => 5-Methyltetrahydrofolate. 5-Methyltetrahydrofolate + NAD+ <=> 5,10-Methylenetetrahydrofolate + NADH + H+ (R07168, EC 1.5.1.54). Catalysed by methylenetetrahydrofolate reductase (NADH): metF (GH975_08910).
- Folinic acid => 5,10-Methenyltetrahydrofolate. ATP + Folinic acid + H+ <=> ADP + Orthophosphate + 5,10-Methenyltetrahydrofolate (R02301, EC 6.3.3.2). Catalysed by 5-formyltetrahydrofolate cyclo-ligase: GH975_01470.
- 5,10-Methenyltetrahydrofolate => Tetrahydrofolate. 5'-Phosphoribosylglycinamide + 5,10-Methenyltetrahydrofolate + H2O <=> 5'-Phosphoribosyl-N-formylglycinamide + Tetrahydrofolate (R04326, EC 2.1.2.2). Catalysed by phosphoribosylglycinamide formyltransferase 1: GH975_09025.
- 10-Formyltetrahydrofolate => Tetrahydrofolate. 10-Formyltetrahydrofolate + H2O <=> Formate + Tetrahydrofolate (R00944, EC 3.5.1.10). Catalysed by formyltetrahydrofolate deformylase: purU (GH975_07500), purU (GH975_08305).
- 10-Formyltetrahydrofolate => Tetrahydrofolate. L-Methionyl-tRNA + 10-Formyltetrahydrofolate <=> Tetrahydrofolate + N-Formylmethionyl-tRNA (R03940, EC 2.1.2.9). Catalysed by methionyl-tRNA formyltransferase: GH975_00725, GH975_08655.
- 10-Formyltetrahydrofolate <=> Tetrahydrofolate. 10-Formyltetrahydrofolate + 5'-Phosphoribosylglycinamide <=> Tetrahydrofolate + 5'-Phosphoribosyl-N-formylglycinamide (R04325, EC 2.1.2.2). Catalysed by phosphoribosylglycinamide formyltransferase 1: GH975_09025.
- 10-Formyltetrahydrofolate <=> Tetrahydrofolate. 10-Formyltetrahydrofolate + 1-(5'-Phosphoribosyl)-5-amino-4-imidazolecarboxamide <=> Tetrahydrofolate + 1-(5'-Phosphoribosyl)-5-formamido-4-imidazolecarboxamide (R04560, EC 2.1.2.3). Catalysed by phosphoribosylaminoimidazolecarboxamide formyltransferase / IMP cyclohydrolase: purH (GH975_10980).
- Folate => Tetrahydrofolate. Tetrahydrofolate + 2 NAD+ <=> Folate + 2 NADH + 2 H+ (R00937, EC 1.5.1.3). Catalysed by dihydrofolate reductase: GH975_00445.
- Folate => Tetrahydrofolate. Tetrahydrofolate + 2 NADP+ <=> Folate + 2 NADPH + 2 H+ (R00940, EC 1.5.1.3). Catalysed by dihydrofolate reductase: GH975_00445.
- Folate <=> Dihydrofolate. Dihydrofolate + NAD+ <=> Folate + NADH + H+ (R02235, EC 1.5.1.3). Catalysed by dihydrofolate reductase: GH975_00445.
- Folate <=> Dihydrofolate. Dihydrofolate + NADP+ <=> Folate + NADPH + H+ (R02236, EC 1.5.1.3). Catalysed by dihydrofolate reductase: GH975_00445.

The pathway described above: One carbon pool by folate - Litorivicinus lipolyticus
KEGG pathway llp00670
Class: Metabolism > Metabolism of cofactors and vitamins
